A KEGG organism pathway
Organism: Leishmania orientalis (Eukaryotes > Protists > Euglenozoa > Kinetoplasts)
The steps and any description are KEGG's general ones. This genome's genes are matched to them by orthology.

[Interactions and regulation (reference wiring, genes placed by orthology)]
  The complex of LSCM4_01856/LSCM4_01149/LSCM4_04251 + LSCM4_07091 binds LSCM4_07869.

[Genes]
  LSCM4_05496 (92361369): phosphatidylinositol 3-kinase [K00914; EC 2.7.1.137]
  LSCM4_06188 (92362047): phosphatidylinositol 3-kinase [K00914; EC 2.7.1.137]
  LSCM4_04824 (92360739): phosphatidylinositol-4,5-bisphosphate 3-kinase catalytic subunit alpha/beta/delta [K00922; EC 2.7.1.153]
  LSCM4_05868 (92361732): V-type H+-transporting ATPase subunit H [K02144]
  LSCM4_01094 (92357093): V-type H+-transporting ATPase subunit A [K02145; EC 7.1.2.2]
  LSCM4_08120 (92363927): V-type H+-transporting ATPase subunit d [K02146]
  LSCM4_04009 (92359935): V-type H+-transporting ATPase subunit B [K02147]
  LSCM4_07058 (92362897): V-type H+-transporting ATPase subunit C [K02148]
  LSCM4_01244 (92357235): V-type H+-transporting ATPase subunit D [K02149]
  LSCM4_00332 (92356350): V-type H+-transporting ATPase subunit E [K02150]
  LSCM4_07650 (92363464): V-type H+-transporting ATPase subunit F [K02151]
  LSCM4_04646 (92360562): V-type H+-transporting ATPase subunit G [K02152]
  LSCM4_03803 (92359733): V-type H+-transporting ATPase subunit e [K02153]
  LSCM4_02762 (92358716): V-type H+-transporting ATPase subunit a [K02154]
  LSCM4_04814 (92360729): V-type H+-transporting ATPase subunit a [K02154]
  LSCM4_03862 (92359790): V-type H+-transporting ATPase 16kDa proteolipid subunit [K02155]
  LSCM4_04623 (92360539): V-type H+-transporting ATPase 16kDa proteolipid subunit [K02155]
  LSCM4_02298 (92358265): V-type H+-transporting ATPase 21kDa proteolipid subunit [K03661]
  LSCM4_04450 (92360368): protein transport protein SEC61 subunit gamma and related proteins [K07342]
  LSCM4_07869 (92363680): tubulin alpha [K07374]
  LSCM4_07091 (92362930): Ras-related protein Rab-7A [K07897; EC 3.6.5.2]
  LSCM4_03367 (92359311): calreticulin [K08057]
  LSCM4_03930 (92359857): phosphoinositide-3-kinase, regulatory subunit 4 [K08333; EC 2.7.11.1]
  LSCM4_06253 (92362111): ubiquitin-like modifier-activating enzyme ATG7 [K08337]
  LSCM4_06541 (92362392): GABA(A) receptor-associated protein [K08341]
  LSCM4_03078 (92359030): cysteine protease ATG4 [K08342; EC 3.4.22.-]
  LSCM4_02340 (92358306): ubiquitin-like-conjugating enzyme ATG3 [K08343]
  LSCM4_05861 (92361725): vesicle-associated membrane protein 7 [K08515]
  LSCM4_07336 (92363165): vesicle-associated membrane protein 7 [K08515]
  LSCM4_06423 (92362278): vesicle transport protein SEC22 [K08517]
  LSCM4_01856 (92357832): dynein cytoplasmic 1 heavy chain [K10413]
  LSCM4_01149 (92357147): dynein cytoplasmic 2 heavy chain [K10414]
  LSCM4_04251 (92360172): dynein cytoplasmic 2 heavy chain [K10414]
  LSCM4_03018 (92358971): dynein cytoplasmic 2 light intermediate chain [K10417]
  LSCM4_02682 (92358642): dynein light chain LC8-type [K10418]
  LSCM4_03974 (92359900): dynein light chain LC8-type [K10418]
  LSCM4_04367 (92360286): dynein light chain LC8-type [K10418]
  LSCM4_07103 (92362941): dynein light chain roadblock-type [K10419]
  LSCM4_07949 (92363759): dynein light chain Tctex-type 1/3 [K10420]
  LSCM4_08046 (92363856): dynein light chain Tctex-type 1/3 [K10420]
  LSCM4_01986 (92357958): dynactin 5 [K10427]
  LSCM4_06046 (92361906): protein transport protein SEC61 subunit alpha [K10956]
  LSCM4_03399 (92359340): vacuolar protein sorting-associated protein 11 [K20179]
  LSCM4_07110 (92362948): vacuolar protein sorting-associated protein 16 [K20180]
  LSCM4_04164 (92360087): vacuolar protein sorting-associated protein 18 [K20181]
  LSCM4_04578 (92360495): vacuolar protein sorting-associated protein 33A [K20182]
  LSCM4_07695 (92363508): Vam6/Vps39-like protein vacuolar protein sorting-associated protein 39 [K20183]
  LSCM4_02056 (92358026): vacuolar protein sorting-associated protein 41 [K20184]
  LSCM4_00786 (92356793): vacuolar fusion protein MON1 [K20195]

This pathway is Phagosome - Leishmania orientalis.
KEGG pathway loi04145
Class: Cellular Processes > Transport and catabolism
